One subsystem of phaeogem Chrysoparadoxa australica, a genome-scale metabolic model of Chrysoparadoxa australica: 3 reactions and 1 gene.

1. rxn06904
   2-chloromaleylacetate + NAD(P)H + H+ → 5-chloro-3-oxoadipate + NAD(P)+  (cytosol)
   Genes: C_australica_Contig_2737_2_1

2. RXN-18362
   5-chloro-3-oxoadipate → 2-maleylacetate + chloride + H+  (cytosol)

3. 3-oxoadipate:NAD+ oxidoreductase
   2-maleylacetate + NAD(P)H + H+ → 3-oxoadipate + NAD(P)+  (cytosol)
   Genes: C_australica_Contig_2737_2_1

Subsystem: 2,4,6-trichlorophenol degradation